L-homocysteine biosynthesis in Pseudozyma hubeiensis SY62

Class: Amino-acid biosynthesis. Proteins placed by automatic annotation (unreviewed entries).

Sub-pathway: L-homocysteine from S-adenosyl-L-homocysteine
Step 1 of 1: adenosylhomocysteinase (EC 3.13.2.1). Genes: PHSY_003389 (R9P3J3)
  S-adenosyl-L-homocysteine + H2O = L-homocysteine + adenosine [RHEA:21708]
